L-histidine degradation into L-glutamate in Stenotrophomonas maltophilia K279a

Class: Amino-acid degradation. Proteins placed by automatic annotation (unreviewed entries).

Sub-pathway: N-formimidoyl-L-glutamate from L-histidine
Step 1 of 3: histidine ammonia-lyase (EC 4.3.1.3). Genes: hutH1 (Smlt3108, B2FKF9)
  L-histidine = trans-urocanate + NH4(+) [RHEA:21232]
Step 3 of 3: imidazolonepropionase (EC 3.5.2.7). Genes: hutI (Smlt3107, B2FKF8)
  4-imidazolone-5-propanoate + H2O = N-formimidoyl-L-glutamate [RHEA:23660]
